L-kynurenine degradation in Carbonactinospora thermoautotrophica

Class: Amino-acid degradation. Proteins placed by automatic annotation (unreviewed entries).

Sub-pathway: L-alanine and anthranilate from L-kynurenine
Step 1 of 1: kynureninase (EC 3.7.1.3). Genes: kynU (LI90_1450, A0A132MQZ6)
  3-hydroxy-L-kynurenine + H2O = 3-hydroxyanthranilate + L-alanine + H(+) [RHEA:25143]
  L-kynurenine + H2O = anthranilate + L-alanine + H(+) [RHEA:16813]
